Asparagine biosynthesis in Rhodocytophaga rosea 172606-1

Genome GCF_010119975.1 (Bacteroidota); 1 of 2 orthologous groups present.

- AsnB, Asparagine synthetase B (glutamine-hydrolyzing) (COG0367; EC 6.3.5.4): GXP67_RS15550 (WP_162443970.1, 633 aa), GXP67_RS29895 (WP_162446533.1, 613 aa), GXP67_RS33710 (WP_162447189.1, 619 aa)
  L-aspartate + L-glutamine + ATP + H2O = L-asparagine + L-glutamate + AMP + diphosphate + H(+)
Not found in this genome: AsnA (COG2502)
